Organism: Bradyrhizobium nitroreducens. Proteins placed by automatic annotation (unreviewed entries).

Sub-pathway: UDP from UMP (UMPK route)
Step 1 of 1: UMP kinase (EC 2.7.4.22). Genes: pyrH (TSA1_30545, A0A2M6UJ23)
  UMP + ATP = UDP + ADP [RHEA:24400]

Sub-pathway: CTP from UDP
Step 2 of 2: CTP synthase (glutamine hydrolyzing) (EC 6.3.4.2). Genes: pyrG (TSA1_30820, A0A2M6UJ40)
  UTP + L-glutamine + ATP + H2O = CTP + L-glutamate + ADP + phosphate + 2 H(+) [RHEA:26426]
  UTP + NH4(+) + ATP = CTP + ADP + phosphate + 2 H(+) [RHEA:16597]
  L-glutamine + H2O = L-glutamate + NH4(+) [RHEA:15889]

Pathway: CTP biosynthesis via de novo pathway (pyrimidine metabolism) in Bradyrhizobium nitroreducens.
